starch biosynthesis

Organism: Solanum tuberosum
Source: PotatoCyc_SGN Gramene table (computationally predicted pathway/genome database)
The source copy stores no step order; order and directions below are inferred from shared metabolites.

Reaction steps:
1. D-glucopyranose 6-phosphate <=> α-D-glucopyranose 1-phosphate (EC 5.4.2.2; PHOSPHOGLUCMUT-RXN)
   enzyme: PHOSPHOGLUCOMUTASE, encoded by SGNU285182, SGNU282205, SGNU273904, SGNU270146, SGNU292090
2. H+ + α-D-glucopyranose 1-phosphate + ATP => ADP-α-D-glucose + diphosphate (EC 2.7.7.27; GLUC1PADENYLTRANS-RXN)
   enzyme: ADP-glucose pyrophosphorylase, encoded by SGNU268303, SGNU275089
   enzyme: GLUCOSE-1-PHOSPHATE ADENYLYLTRANSFERASE, encoded by SGNU270992
   enzyme: ADP-GLUCOSE PYROPHOSPHORYLASE, encoded by SGNU274674
3. n (1→4)-α-D-glucan => n starch (EC 2.4.1.18; RXN-7710)
   enzyme: BRANCHING ENZYME, encoded by SGNU273498, SGNU283026
4. α-D-glucose 6-phosphate <=> β-D-fructofuranose 6-phosphate (EC 5.3.1.9; PGLUCISOM-RXN)
   enzyme: GLUCOSE-6-PHOSPHATE ISOMERASE, encoded by SGNU270415, SGNU270973

Genes (13): SGNU285182, SGNU282205, SGNU273904, SGNU270146, SGNU292090, SGNU268303, SGNU270992, SGNU274674, SGNU275089, SGNU273498, SGNU283026, SGNU270415, SGNU270973

Identifier: PWY-622
Pathway class: Glycogen and Starch Biosynthesis
Linked pathways: 3-phospho-D-glycerate -> Calvin cycle; β-D-fructofuranose 6-phosphate -> Calvin cycle; starch -> starch degradation II
Expected taxonomic range: Rhodophyta; Cyanobacteriota; Viridiplantae
Evidence in the reference record: experimental
References: PMID 10929100, 18400487, 23393426, 18815382, 11208806, 21185717, 12239416

Summary (from the reference record of this pathway):
General Background Glycogen and starch, megadalton-sized glucose polymers, are the major reservoir of readily available energy and carbon compounds in most living organisms, ranging from archaea, eubacteria and yeasts, up to higher eukaryotes including plants and animals. Only parasites seem to lack enzymes for the metabolism of these compounds [PMID 12175798]. The linkages between the glucose units in glycogen are comprised of approximately 90% α-1,4 linkages, with the remainder being α-1,6 branch glucosyl linkages. The average chain length is about 12 to 14 glucose units. T he structure of starch in higher plants differs from that of glycogen in animals and bacteria in that amylopectin, a major component of starch, has a highly organized structure designated as tandem-cluster structure, in which the structural unit clusters are tandem-linked to form amylopectin molecules. The tandem-cluster structure of amylopectin is considered to be synthesized by concerted reactions catalyzed by three classes of enzymes, i.e. starch synthase, starch branching enzyme and starch debranching enzyme, each of which is composed of multiple isozymes having different contribution to the cluster structure. In contrast, it is generally accepted that glycogen can be synthesized by a single form of glycogen synthase and glycogen branching enzyme in animals and bacteria. Glycogen and starch synthases are classified in two large and distinct famillies: the mammalian and yeast enzymes utilize UDP-α-D-glucose as the glucosyl group donor (see glycogen biosynthesis II (from UDP-D-Glucose)), while bacterial and plant enzymes prefer ADP-α-D-glucose (see glycogen biosynthesis I (from ADP-D-Glucose) and starch biosynthesis). It has been reported that cyanobacteria synthesize glycogen while red algae produce floridean-starch with structure that is intermediate between starch and glycogen, and that green algae accumulate amylopectin-like polysaccharides. However, some cyanobacteria have distinct α-polyglucans (which were designated as semi-amylopectin), making them a transition point between glycogen and starch biosynthesis [PMID 15695453]. About This Pathway Starch is an α-glucan. Its counter part in animals is glycogen. There are two types of starch: amylose and amylopectin. Amylose contains up to several thousand α-glucosyl units linked almost exclusively in α(1->4) linkage with very few branches of α(1->6) linkage. Amylose accounts for 30% of starch. Amylopectin, on the other hand is a much more branched molecule and contains up to several million glucosyl residues. Amylopectin accounts for 70% of starch. Starch is synthesized in plastids, including chloroplasts in photosynthetic tissues and amyloplasts in non-photosynthetic tissues such as seeds, roots, and tubers. Starch synthesized in chloroplasts of photosynthetic tissues is degraded to hexoses during the dark period. The derived hexoses are exported to the cytosol and used in sucrose synthesis. But the majority of hexoses derived from starch degradation are converted to triose phosphate which is then transported to the cytosol for sucrose synthesis. Sucrose can be readily transported to non-photosynthetic tissues to support plant growth or for starch synthesis in amyloplasts. The starch biosynthesis pathway depicted here includes both chloroplast and amyloplast pathways. The starting point for chloroplast pathway is fructose-6-phosphate, a product of photosynthetic carbon fixation. The starting point for amyloplast pathway is glucose-1-phosphate, a product of sucrose degradation. Studies from potato, pea, and maize indicate that glucose-6-phosphate, in addition to glucose-1-phosphate, can be imported into the amyloplast and can serve as the starting point for starch biosynthesis [PMID 10929100].
